Clusters of the STRING functional association network
Organism: Xanthomonas translucens pv. undulosa

Mostly uncharacterized, incl. Helix_turn_helix, arabinose operon control protein, and Carboxymuconolactone decarboxylase family: AKK66316.1, AKK66317.1, AKK66318.1, AKK66319.1, AKK66320.1, AKK66797.1, AKK66798.1, AKK66799.1, AKK67228.1, AKK67480.1, AKK67481.1, AKK67482.1, AKK67483.1, AKK67484.1, AKK67652.1, AKK67734.1, AKK68215.1, AKK68216.1, AKK68217.1, AKK68261.1, AKK68285.1, AKK68286.1, soxR, AKK68901.1, AKK68902.1, AKK68903.1, AKK69123.1, AKK69124.1
Mostly uncharacterized, incl. Response to peptide, and Tetrapyrrole catabolic process: AKK66316.1, AKK66317.1, AKK66318.1, AKK66319.1, AKK66320.1, AKK68215.1, AKK68216.1, AKK68217.1, AKK68261.1, soxR, AKK68901.1, AKK68902.1, AKK68903.1
Mixed, incl. Tetrapyrrole catabolic process, and Carboxymuconolactone decarboxylase family: AKK66316.1, AKK66317.1, AKK66318.1, AKK66319.1, AKK66320.1, AKK68261.1
Mixed, incl. Helix_turn_helix, arabinose operon control protein, and Lactose permease-like: AKK67228.1, AKK67480.1, AKK67481.1, AKK67482.1, AKK67483.1, AKK67484.1, AKK67734.1, AKK68285.1, AKK68286.1, AKK69123.1, AKK69124.1
Helix_turn_helix, arabinose operon control protein, and Lactose permease-like: AKK67228.1, AKK67734.1, AKK68285.1, AKK68286.1, AKK69123.1, AKK69124.1
Mixed, incl. Carboxymuconolactone decarboxylase family, and Sigma-70, region 4: AKK67480.1, AKK67481.1, AKK67482.1, AKK67483.1, AKK67484.1
Bacterial regulatory helix-turn-helix protein, lysR family, and Sugar (and other) transporter: AKK66554.1, AKK66636.1, AKK67026.1, AKK67027.1, AKK67503.1, AKK67921.1, AKK68004.1, AKK68647.1, AKK68653.1, AKK69084.1, AKK69189.1, AKK69344.1, AKK69345.1, AKK69346.1
LysR substrate binding domain: AKK66554.1, AKK66636.1, AKK67503.1, AKK67921.1, AKK68004.1, AKK68647.1, AKK69084.1, AKK69189.1
Mixed, incl. Bacterial regulatory proteins, tetR family, and Oxidoreductase activity, acting on single donors with incorporation of molecular oxygen: AKK66455.1, AKK66456.1, AKK66457.1, AKK67041.1, AKK67165.1, AKK67459.1, AKK67498.1, AKK67937.1, AKK67938.1, AKK67939.1, AKK67975.1, AKK68182.1, AKK68292.1, AKK68293.1, AKK68294.1, arsC, AKK68753.1, AKK68754.1, AKK69083.1, AKK69399.1
Mixed, incl. ArsC family, and Luciferase-like monooxygenase: AKK67041.1, AKK67498.1, AKK67937.1, AKK67938.1, AKK67939.1, AKK67975.1, AKK68182.1, AKK68292.1, AKK68293.1, AKK68294.1, arsC, AKK69083.1, AKK69399.1
Mixed, incl. Quercetin 2,3-dioxygenase activity, and Ferrous iron binding: AKK67937.1, AKK67938.1, AKK67939.1, AKK68292.1, AKK68293.1, AKK68294.1, AKK69083.1
ArsC family, and Luciferase-like monooxygenase: AKK67041.1, AKK67498.1, AKK67975.1, AKK68182.1, arsC, AKK69399.1
Mixed, incl. Transcriptional regulator TetR, C-terminal, Proteobacteria type, and Protein-L-isoaspartate(D-aspartate) O-methyltransferase: AKK66455.1, AKK66456.1, AKK66457.1, AKK67165.1, AKK67459.1, AKK68753.1, AKK68754.1
Mixed, incl. Tyrosine metabolism, and Organic cation transport: AKK66053.1, AKK66054.1, AKK66055.1, AKK66056.1, AKK66220.1, AKK66221.1, AKK66267.1, AKK66268.1, AKK67120.1, AKK67121.1, AKK67122.1, AKK67123.1, AKK67125.1, AKK67261.1, AKK67262.1, AKK67263.1, AKK67477.1, AKK67529.1, AKK67657.1, AKK68587.1, AKK68588.1, AKK68590.1, AKK68591.1, egtD, AKK68620.1, AKK68621.1, AKK68622.1, AKK68646.1, maiA, AKK68997.1, AKK69000.1, hmgA, AKK69237.1, AKK69238.1
Mixed, incl. Organic cation transport, and Sulfatase-modifying factor enzyme 1: AKK66220.1, AKK66221.1, AKK66267.1, AKK66268.1, AKK67120.1, AKK67121.1, AKK67122.1, AKK67123.1, AKK67125.1, AKK67261.1, AKK67262.1, AKK67263.1, AKK67477.1, AKK67529.1, AKK68587.1, AKK68588.1, AKK68590.1, AKK68591.1, egtD, AKK68646.1
Mixed, incl. Organic cation transport, and Sulfatase-modifying factor enzyme 1: AKK66220.1, AKK66221.1, AKK67261.1, AKK67262.1, AKK67263.1, AKK67477.1, AKK68587.1, AKK68588.1, AKK68590.1, AKK68591.1, egtD
Mixed, incl. SnoaL-like domain, and Sulfatase-modifying factor enzyme 1: AKK66220.1, AKK66221.1, AKK68590.1, AKK68591.1, egtD
Mixed, incl. Queuosine salvage, and Protein of unknown function DUF885: AKK67120.1, AKK67121.1, AKK67122.1, AKK67123.1, AKK67125.1
Mixed, incl. Tyrosine metabolism, and Tyrosine biosynthetic process: AKK66053.1, AKK66054.1, AKK66055.1, AKK66056.1, AKK67657.1, AKK68620.1, AKK68621.1, AKK68622.1, maiA, AKK68997.1, hmgA, AKK69237.1, AKK69238.1
Styrene degradation, and Tyrosine biosynthetic process: AKK66054.1, AKK67657.1, maiA, AKK68997.1, hmgA, AKK69237.1
Mixed, incl. Protein transmembrane transport, and Bacterial secretion system: tssB, AKK67144.1, AKK67145.1, AKK67146.1, tssE, AKK67148.1, AKK67149.1, AKK67150.1, AKK67151.1, AKK67152.1, AKK67153.1, AKK67154.1, AKK67155.1, tagH, tssK, AKK67158.1, tssM, AKK67160.1, AKK67161.1, AKK67162.1, AKK67163.1, AKK67164.1, AKK67355.1, AKK67563.1, AKK67564.1, AKK67565.1, AKK67566.1, AKK68479.1, AKK68480.1, tssH, AKK68482.1, tssF, AKK68484.1, AKK68485.1, tssC, tssB-2, tssJ, tssK-2, AKK68491.1, AKK68500.1, tssA, AKK68503.1, tagF, tssM-2, AKK68506.1, AKK68507.1, AKK68508.1, AKK68511.1, AKK69136.1, AKK69137.1, AKK69138.1, AKK69139.1, AKK69140.1
Mixed, incl. Protein transmembrane transport, and Hcp1-like superfamily: tssB, AKK67144.1, AKK67145.1, AKK67146.1, tssE, AKK67148.1, AKK67149.1, AKK67150.1, AKK67151.1, AKK67152.1, AKK67153.1, AKK67154.1, AKK67155.1, tagH, tssK, AKK67158.1, tssM, AKK67160.1, AKK67161.1, AKK67162.1, AKK67163.1, AKK67164.1, AKK67355.1, AKK67563.1, AKK67564.1, AKK67565.1, AKK67566.1, AKK68479.1, AKK68480.1, tssH, AKK68482.1, tssF, AKK68484.1, AKK68485.1, tssC, tssB-2, tssJ, tssK-2, AKK68491.1, AKK68500.1, tssA, AKK68503.1, tagF, tssM-2, AKK68506.1, AKK68507.1, AKK68508.1, AKK68511.1
Mixed, incl. Protein transmembrane transport, and Hcp1-like superfamily: tssB, AKK67144.1, AKK67145.1, AKK67146.1, tssE, AKK67148.1, AKK67149.1, AKK67150.1, AKK67154.1, AKK67155.1, tagH, tssK, AKK67158.1, tssM, AKK67160.1, AKK67161.1, AKK67162.1, AKK67163.1, AKK67164.1, AKK67355.1, AKK68479.1, tssH, AKK68482.1, tssF, AKK68484.1, AKK68485.1, tssC, tssB-2, tssJ, tssK-2, AKK68491.1, AKK68500.1, tssA, AKK68503.1, tagF, tssM-2, AKK68506.1, AKK68507.1, AKK68508.1, AKK68511.1
Protein transmembrane transport, and Hcp1-like superfamily: tssB, AKK67144.1, AKK67145.1, AKK67146.1, tssE, AKK67148.1, AKK67149.1, AKK67150.1, AKK67154.1, AKK67155.1, tagH, tssK, AKK67158.1, tssM, AKK67160.1, AKK67161.1, AKK67162.1, AKK67163.1, AKK67164.1, AKK68479.1, tssH, AKK68482.1, tssF, AKK68484.1, AKK68485.1, tssC, tssB-2, tssJ, tssK-2, AKK68491.1, AKK68500.1, tssA, AKK68511.1
Protein transmembrane transport, and Hcp1-like superfamily: tssB, AKK67144.1, AKK67145.1, AKK67146.1, tssE, AKK67148.1, AKK67149.1, AKK67150.1, AKK67164.1, AKK68479.1, tssH, AKK68482.1, tssF, AKK68484.1, AKK68485.1, tssC, tssB-2, tssJ, tssK-2, AKK68491.1, AKK68500.1, tssA, AKK68511.1
Protein transmembrane transport: AKK68479.1, AKK68482.1, tssF, AKK68484.1, AKK68485.1, tssC, tssB-2, tssJ, tssK-2, AKK68491.1, tssA, AKK68511.1
Mixed, incl. Hcp1-like superfamily, and Type VI secretion, TssG: AKK68482.1, tssF, AKK68484.1, AKK68485.1, tssC, tssB-2
DNA replication, and DNA repair: dnaA, dnaN, recF, gyrB, dinG, dnaG, AKK66392.1, AKK66393.1, AKK66394.1, priA, topA, AKK66570.1, recG, dnaX, AKK66792.1, AKK66796.1, dnaE2, AKK66803.1, AKK66804.1, lexA, AKK66843.1, AKK66880.1, AKK66904.1, AKK66905.1, ruvC, ruvA, kup, ruvB, AKK66921.1, uvrA, radA, mutS, AKK67128.1, mutL, AKK67499.1, recN, hrcA, uvrB, uvrC, AKK67755.1, recX, recA, lexA-2, parE, gyrA, ligA, parC, dnaE, AKK68239.1, AKK68305.1, AKK68542.1, AKK68543.1, AKK68545.1, AKK68943.1, dinB, polA, uvrD, rep
Mixed, incl. Hcp1-like superfamily, and Type VI secretion, TssG: tssB, AKK67144.1, AKK67145.1, AKK67146.1, tssE, AKK67148.1, AKK67149.1
DNA replication, and DNA repair: dnaA, dnaN, recF, gyrB, dnaG, priA, topA, AKK66570.1, recG, dnaX, AKK66792.1, AKK66796.1, dnaE2, AKK66803.1, AKK66804.1, lexA, AKK66843.1, AKK66904.1, AKK66905.1, ruvC, ruvA, kup, ruvB, AKK66921.1, uvrA, radA, mutS, AKK67128.1, mutL, AKK67499.1, recN, hrcA, uvrB, uvrC, AKK67755.1, recX, recA, lexA-2, parE, gyrA, ligA, parC, dnaE, AKK68239.1, AKK68305.1, AKK68943.1, dinB, polA, uvrD, rep
Mixed, incl. Forkhead associated domain, and Type VI secretion system TssK: AKK67154.1, AKK67155.1, tagH, tssK, AKK67158.1, tssM, AKK67160.1, AKK67161.1, AKK67162.1, AKK67163.1
Mixed, incl. Type VI secretion system TssK, and Type VI secretion system protein DotU: AKK67154.1, tssK, AKK67158.1, tssM, AKK67160.1
DNA replication, and DNA repair complex: dnaA, dnaN, recF, gyrB, dnaG, priA, topA, dnaX, AKK66792.1, AKK66796.1, dnaE2, AKK66803.1, AKK66804.1, lexA, AKK66843.1, AKK66921.1, uvrA, radA, mutS, AKK67128.1, mutL, AKK67499.1, recN, hrcA, uvrB, uvrC, AKK67755.1, recX, recA, lexA-2, parE, gyrA, ligA, parC, dnaE, AKK68239.1, AKK68305.1, AKK68943.1, dinB, polA, uvrD, rep
Mixed, incl. Type VI secretion protein IcmF C2-like domain, and PAAR motif: AKK68503.1, tagF, tssM-2, AKK68507.1, AKK68508.1
DNA replication, and DNA repair complex: dnaN, gyrB, dnaG, priA, topA, dnaX, AKK66792.1, AKK66796.1, AKK66843.1, AKK66921.1, uvrA, mutS, AKK67128.1, mutL, AKK67499.1, uvrB, uvrC, AKK67755.1, parE, gyrA, ligA, parC, dnaE, AKK68305.1, AKK68943.1, polA, uvrD, rep
Mixed, incl. Response to bacterium, and Restriction endonuclease fold toxin 5: AKK69136.1, AKK69137.1, AKK69138.1, AKK69139.1, AKK69140.1
Nucleotide excision repair, and Mismatch repair: topA, AKK66796.1, AKK66843.1, AKK66921.1, uvrA, mutS, mutL, uvrB, uvrC, AKK67755.1, ligA, polA, uvrD, rep
Mostly uncharacterized, incl. Spore Coat Protein U domain, and Pili and flagellar-assembly chaperone, PapD N-terminal domain: AKK66846.1, AKK66848.1, AKK66849.1, AKK66850.1, AKK66851.1, AKK67018.1, AKK67019.1, AKK68132.1, AKK68186.1, AKK68187.1, AKK68188.1, AKK68189.1, AKK68190.1, AKK68191.1, AKK68475.1, AKK68476.1, AKK68477.1, AKK68844.1, AKK69097.1, AKK69098.1, AKK69251.1, AKK69252.1
Mixed, incl. Spore Coat Protein U domain, and Pili and flagellar-assembly chaperone, PapD N-terminal domain: AKK67018.1, AKK67019.1, AKK68132.1, AKK68186.1, AKK68187.1, AKK68188.1, AKK68189.1, AKK68190.1, AKK68191.1, AKK68844.1, AKK69251.1
Spore Coat Protein U domain, and Pili and flagellar-assembly chaperone, PapD N-terminal domain: AKK68186.1, AKK68187.1, AKK68188.1, AKK68189.1, AKK68191.1
